Inositol phosphate metabolism - Pseudomonas psychrophila
KEGG pathway ppsh00562
Organism: Pseudomonas psychrophila (Prokaryotes > Bacteria > other Gammaproteobacteria > Pseudomonas)
The steps and any description are KEGG's general ones. This genome's genes are matched to them by orthology.
Class: Metabolism > Carbohydrate metabolism

[Reactions]
  1D-myo-Inositol 3-phosphate => myo-Inositol. 1D-myo-Inositol 3-phosphate + H2O <=> myo-Inositol + Orthophosphate (R01187, EC 3.1.3.25). Catalysed by myo-inositol-1(or 4)-monophosphatase: G5J76_07375.
  Inositol 1-phosphate => myo-Inositol. Inositol 1-phosphate + H2O <=> myo-Inositol + Orthophosphate (R01185, EC 3.1.3.25). Catalysed by myo-inositol-1(or 4)-monophosphatase: G5J76_07375.
  3-Oxopropanoate => Acetyl-CoA. 3-Oxopropanoate + CoA + NAD+ <=> Acetyl-CoA + CO2 + NADH + H+ (R00705, EC 1.2.1.18, 1.2.1.27). Catalysed by malonate-semialdehyde dehydrogenase (acetylating) / methylmalonate-semialdehyde dehydrogenase: G5J76_00040, G5J76_23975.
  3-Oxopropanoate => Acetyl-CoA. 3-Oxopropanoate + CoA + NADP+ <=> Acetyl-CoA + CO2 + NADPH + H+ (R00706, EC 1.2.1.18). Catalysed by malonate-semialdehyde dehydrogenase (acetylating) / methylmalonate-semialdehyde dehydrogenase: G5J76_00040, G5J76_23975.
  Glycerone phosphate => D-Glyceraldehyde 3-phosphate. D-Glyceraldehyde 3-phosphate <=> Glycerone phosphate (R01015, EC 5.3.1.1). Catalysed by triosephosphate isomerase (TIM): G5J76_23450.
  myo-Inositol 4-phosphate => myo-Inositol. myo-Inositol 4-phosphate + H2O <=> myo-Inositol + Orthophosphate (R01186, EC 3.1.3.25). Catalysed by myo-inositol-1(or 4)-monophosphatase: G5J76_07375.
  Phytic acid => D-myo-Inositol 1,2,4,5,6-pentakisphosphate. Phytic acid + H2O <=> D-myo-Inositol 1,2,4,5,6-pentakisphosphate + Orthophosphate (R03371, EC 3.1.3.8). Catalysed by 3-phytase: G5J76_12960.
  Phytic acid => Inositol 1,2,3,5,6-pentakisphosphate. Phytic acid + H2O <=> Inositol 1,2,3,5,6-pentakisphosphate + Orthophosphate (R03372, EC 3.1.3.26). Catalysed by 4-phytase / acid phosphatase: G5J76_20705.

[Compounds on the reference map, across all species]
Acetyl-CoA; D-Glucose 6-phosphate; Glycerone phosphate; D-Glyceraldehyde 3-phosphate; myo-Inositol; D-Glucuronate; 3-Oxopropanoate; D-Tagaturonate; 1,2-Diacyl-sn-glycerol; 2,4,6/3,5-Pentahydroxycyclohexanone; Inositol 1-phosphate; 1-Phosphatidyl-D-myo-inositol; Phytic acid; 1D-myo-Inositol 1,4-bisphosphate; 1D-myo-Inositol 1,3,4-trisphosphate; D-myo-Inositol 1,4,5-trisphosphate; 1D-myo-Inositol 1,3,4,5-tetrakisphosphate; 1-Phosphatidyl-1D-myo-inositol 4-phosphate; 1D-myo-Inositol 1,3,4,5,6-pentakisphosphate; myo-Inositol 4-phosphate; D-Bornesitol; L-Bornesitol; 1D-myo-Inositol 3-phosphate; D-myo-Inositol 1,3-bisphosphate; D-myo-Inositol 3,4-bisphosphate; 3D-3,5/4-Trihydroxycyclohexane-1,2-dione; 1D-myo-Inositol 1,3,4,6-tetrakisphosphate; 1D-myo-Inositol 3,4,5,6-tetrakisphosphate; 1-Phosphatidyl-1D-myo-inositol 3-phosphate; D-myo-Inositol 1,2,4,5,6-pentakisphosphate; Inositol 1,2,3,5,6-pentakisphosphate; 1-Phosphatidyl-D-myo-inositol 4,5-bisphosphate; Phosphatidylinositol-3,4,5-trisphosphate; scyllo-Inositol; 2-Deoxy-5-keto-D-gluconic acid; 2-Deoxy-5-keto-D-gluconic acid 6-phosphate; 1-Diphosinositol pentakisphosphate; 5-PP-InsP5; 1-Phosphatidyl-1D-myo-inositol 3,4-bisphosphate; 1D-myo-Inositol 1,4,5,6-tetrakisphosphate; 1-Phosphatidyl-1D-myo-inositol 3,5-bisphosphate; 1-Phosphatidyl-1D-myo-inositol 5-phosphate; 5-Deoxy-D-glucuronate; CDP-1L-myo-inositol; Bis(1L-myo-inositol)-3,1'-phosphate 1-phosphate; 1D-chiro-Inositol; 1-Keto-D-chiro-inositol; 1D-myo-Inositol 1,5-bis(diphosphate) 2,3,4,6-tetrakisphosphate; 3-Dehydro-scyllo-inosose; 5-Dehydro-L-gluconate

[Related pathways]
  Glycolysis / Gluconeogenesis; Citrate cycle (TCA cycle); Pentose and glucuronate interconversions; Glycerophospholipid metabolism
